Pathway: Glutathione metabolism - Halobacillus naozhouensis
KEGG pathway hnz00480
Organism: Halobacillus naozhouensis (Prokaryotes > Bacteria > Bacilli > Halobacillus)
The steps and any description are KEGG's general ones. This genome's genes are matched to them by orthology.
Class: Metabolism > Metabolism of other amino acids

[Reactions]
* 5-Oxoproline => L-Glutamate. ATP + 5-Oxoproline + 2 H2O <=> ADP + Orthophosphate + L-Glutamate (R00251, EC 3.5.2.9). Catalysed by 5-oxoprolinase (ATP-hydrolysing) subunit A: P9989_16470.
* NADPH + Glutathione disulfide => NADP+ + Glutathione. 2 Glutathione + NADP+ <=> Glutathione disulfide + NADPH + H+ (R00115, EC 1.8.1.7). Catalysed by glutathione reductase (NADPH): P9989_09335.
* Glutathione => Glutathione disulfide. Hydrogen peroxide + 2 Glutathione <=> Glutathione disulfide + 2 H2O (R00274, EC 1.11.1.9). Catalysed by glutathione peroxidase: P9989_03750.
* Glutathione => Cys-Gly + L-Glutamate. Glutathione + H2O <=> Cys-Gly + L-Glutamate (R00494, EC 3.4.19.13). Catalysed by gamma-glutamyltranspeptidase / glutathione hydrolase: ggt (P9989_05085).
* Cys-Gly => Glycine + L-Cysteine. Cys-Gly + H2O <=> L-Cysteine + Glycine (R00899, EC 3.4.11.1). Catalysed by leucyl aminopeptidase: P9989_14495.
* Glutathione + L-Amino acid => (5-L-Glutamyl)-L-amino acid + Cys-Gly. Glutathione + L-Amino acid <=> Cys-Gly + (5-L-Glutamyl)-L-amino acid (R01262, EC 2.3.2.2). Catalysed by gamma-glutamyltranspeptidase / glutathione hydrolase: ggt.
* R-S-Glutathione => R-S-Cysteinylglycine + L-Glutamate. R-S-Glutathione + H2O <=> R-S-Cysteinylglycine + L-Glutamate (R03916, EC 2.3.2.2). Catalysed by gamma-glutamyltranspeptidase / glutathione hydrolase: ggt.
* R-S-Cysteinylglycine => S-Substituted L-cysteine + Glycine. R-S-Cysteinylglycine + H2O <=> S-Substituted L-cysteine + Glycine (R04951, EC 3.4.11.1). Catalysed by leucyl aminopeptidase: P9989_14495.
* NADP+ => NADPH. Isocitrate + NADP+ <=> 2-Oxoglutarate + CO2 + NADPH + H+ (R00267, EC 1.1.1.42). Catalysed by isocitrate dehydrogenase: icd (P9989_13895).
* NADP+ => NADPH. 6-Phospho-D-gluconate + NADP+ <=> D-Ribulose 5-phosphate + CO2 + NADPH + H+ (R01528, EC 1.1.1.44). Catalysed by 6-phosphogluconate dehydrogenase: gnd (P9989_20655).
* Putrescine => Spermidine. S-Adenosylmethioninamine + Putrescine <=> 5'-Methylthioadenosine + Spermidine (R01920, EC 2.5.1.16). Catalysed by spermidine synthase: P9989_13980, speE (P9989_18925).
* Cadaverine => Aminopropylcadaverine. S-Adenosylmethioninamine + Cadaverine <=> 5'-Methylthioadenosine + Aminopropylcadaverine (R08359, EC 2.5.1.16). Catalysed by spermidine synthase: P9989_13980, speE.
